3,4-dihydroxybenzoate biosynthesis in Streptomyces puniciscabiei

Class: Aromatic compound metabolism. Proteins placed by automatic annotation (unreviewed entries).

Sub-pathway: 3,4-dihydroxybenzoate from 3-dehydroquinate
Step 2 of 2: 3-dehydroshikimate dehydratase (EC 4.2.1.118). Genes: FB563_7523 (A0A542T0L9)
  3-dehydroshikimate = 3,4-dihydroxybenzoate + H2O [RHEA:24848]
